# Protein export - Komagataeibacter sucrofermentans
KEGG pathway ksu03060
Organism: Komagataeibacter sucrofermentans (Prokaryotes > Bacteria > Alphaproteobacteria > Komagataeibacter)
The steps and any description are KEGG's general ones. This genome's genes are matched to them by orthology.
Class: Genetic Information Processing > Folding, sorting and degradation

## Genes
  secY (ACM0P6_06085): (GenBank) preprotein translocase subunit SecY [K03076]
  secE (ACM0P6_08085): (GenBank) preprotein translocase subunit SecE [K03073]
  secG (ACM0P6_04490): (GenBank) preprotein translocase subunit SecG [K03075]
  secD (ACM0P6_13415): (GenBank) protein translocase subunit SecD [K12257]
  yajC (ACM0P6_12615): (GenBank) preprotein translocase subunit YajC [K03210]
  yidC (ACM0P6_12775): (GenBank) membrane protein insertase YidC [K03217]
  secA (ACM0P6_07715): (GenBank) preprotein translocase subunit SecA [K03070; EC 7.4.2.8]
  secB (ACM0P6_13015): (GenBank) protein-export chaperone SecB [K03071]
  ffh (ACM0P6_05480): (GenBank) signal recognition particle protein [K03106; EC 3.6.5.4]
  ffs (ACM0P6_06440): (GenBank) signal recognition particle sRNA small type [K01983]
  ftsY (ACM0P6_12065): (GenBank) signal recognition particle-docking protein FtsY [K03110]
  ACM0P6_07275: twin-arginine translocase TatA/TatE family subunit [K03116]
  tatB (ACM0P6_12440): (GenBank) Sec-independent protein translocase protein TatB [K03117]
  tatC (ACM0P6_12445): (GenBank) twin-arginine translocase subunit TatC [K03118]
  lepB (ACM0P6_12675): (GenBank) signal peptidase I [K03100; EC 3.4.21.89]
  lspA (ACM0P6_07245): (GenBank) signal peptidase II [K03101; EC 3.4.23.36]
